# Histidine metabolism - Erwinia billingiae
KEGG pathway ebi00340
Organism: Erwinia billingiae (Prokaryotes > Bacteria > Enterobacteria > Erwinia)
Derived from the reference map by orthology, which does not show that the pathway is active here.
Class: Metabolism > Amino acid metabolism

[Histidine biosynthesis, PRPP => histidine (module M00026, complete in this genome)]
Step 1: 5-Phospho-alpha-D-ribose 1-diphosphate <=> 1-(5-Phospho-D-ribosyl)-ATP. 1-(5-Phospho-D-ribosyl)-ATP + Diphosphate <=> ATP + 5-Phospho-alpha-D-ribose 1-diphosphate (R01071, EC 2.4.2.17). Catalysed by ATP phosphoribosyltransferase: hisG (EbC_29090).
Step 2: 1-(5-Phospho-D-ribosyl)-ATP => Phosphoribosyl-AMP. 1-(5-Phospho-D-ribosyl)-ATP + H2O <=> Phosphoribosyl-AMP + Diphosphate (R04035, EC 3.6.1.31). Catalysed by phosphoribosyl-AMP cyclohydrolase / phosphoribosyl-ATP pyrophosphohydrolase: hisIE (EbC_29160).
Step 3: Phosphoribosyl-AMP => 5-(5-Phospho-D-ribosylaminoformimino)-1-(5-phosphoribosyl)-imidazole-4-carboxamide. Phosphoribosyl-AMP + H2O <=> 5-(5-Phospho-D-ribosylaminoformimino)-1-(5-phosphoribosyl)-imidazole-4-carboxamide (R04037, EC 3.5.4.19). Catalysed by phosphoribosyl-AMP cyclohydrolase / phosphoribosyl-ATP pyrophosphohydrolase: hisIE.
Step 4: 5-(5-Phospho-D-ribosylaminoformimino)-1-(5-phosphoribosyl)-imidazole-4-carboxamide <=> N-(5'-Phospho-D-1'-ribulosylformimino)-5-amino-1-(5''-phospho-D-ribosyl)-4-imidazolecarboxamide (R04640, EC 5.3.1.16). Catalysed by phosphoribosylformimino-5-aminoimidazole carboxamide ribotide isomerase: hisA (EbC_29140).
Step 5: N-(5'-Phospho-D-1'-ribulosylformimino)-5-amino-1-(5''-phospho-D-ribosyl)-4-imidazolecarboxamide => D-erythro-1-(Imidazol-4-yl)glycerol 3-phosphate. N-(5'-Phospho-D-1'-ribulosylformimino)-5-amino-1-(5''-phospho-D-ribosyl)-4-imidazolecarboxamide + L-Glutamine <=> D-erythro-1-(Imidazol-4-yl)glycerol 3-phosphate + 1-(5'-Phosphoribosyl)-5-amino-4-imidazolecarboxamide + L-Glutamate (R04558, EC 4.3.2.10). Catalysed by imidazole glycerol-phosphate synthase subunit HisF: hisF (EbC_29150); imidazole glycerol-phosphate synthase subunit HisH: hisH (EbC_29130).
Step 6: D-erythro-1-(Imidazol-4-yl)glycerol 3-phosphate => 3-(Imidazol-4-yl)-2-oxopropyl phosphate. D-erythro-1-(Imidazol-4-yl)glycerol 3-phosphate <=> 3-(Imidazol-4-yl)-2-oxopropyl phosphate + H2O (R03457, EC 4.2.1.19). Catalysed by imidazoleglycerol-phosphate dehydratase / histidinol-phosphatase: hisB (EbC_29120).
Step 7: 3-(Imidazol-4-yl)-2-oxopropyl phosphate <=> L-Histidinol phosphate. L-Histidinol phosphate + 2-Oxoglutarate <=> 3-(Imidazol-4-yl)-2-oxopropyl phosphate + L-Glutamate (R03243, EC 2.6.1.9). Catalysed by histidinol-phosphate aminotransferase: hisC (EbC_29110).
Step 8: L-Histidinol phosphate => L-Histidinol. L-Histidinol phosphate + H2O <=> L-Histidinol + Orthophosphate (R03013, EC 3.1.3.15). Catalysed by imidazoleglycerol-phosphate dehydratase / histidinol-phosphatase: hisB.
Step 9: L-Histidinol => L-Histidinal. L-Histidinol + NAD+ <=> L-Histidinal + NADH + H+ (R03012, EC 1.1.1.23). Catalysed by histidinol dehydrogenase: hisD (EbC_29100).
Step 10: L-Histidinal => L-Histidine. L-Histidinal + H2O + NAD+ <=> L-Histidine + NADH + H+ (R01163, EC 1.1.1.23). Catalysed by histidinol dehydrogenase: hisD.

[Histidine degradation, histidine => N-formiminoglutamate => glutamate (module M00045, complete in this genome)]
Step 1: L-Histidine => Urocanate. L-Histidine <=> Urocanate + Ammonia (R01168, EC 4.3.1.3). Catalysed by histidine ammonia-lyase: hutH (EbC_14140), hutH (EbC_14250).
Step 2: Urocanate => 4-Imidazolone-5-propanoate. 4-Imidazolone-5-propanoate <=> Urocanate + H2O (R02914, EC 4.2.1.49). Catalysed by urocanate hydratase: hutU (EbC_14130).
Step 3: 4-Imidazolone-5-propanoate => N-Formimino-L-glutamate. 4-Imidazolone-5-propanoate + H2O <=> N-Formimino-L-glutamate (R02288, EC 3.5.2.7). Catalysed by imidazolonepropionase: hutI (EbC_14180).
Step 4: N-Formimino-L-glutamate => N-Formyl-L-glutamate. N-Formimino-L-glutamate + H2O <=> N-Formyl-L-glutamate + Ammonia (R02286, EC 3.5.3.13). Catalysed by formimidoylglutamate deiminase: EbC_14170.
Step 5: N-Formyl-L-glutamate => L-Glutamate. N-Formyl-L-glutamate + H2O <=> Formate + L-Glutamate (R00525, EC 3.5.1.68). Catalysed by N-formylglutamate deformylase: hutG (EbC_14190).

[Further reactions]
Imidazole-4-acetaldehyde => Imidazole-4-acetate. Imidazole-4-acetaldehyde + NAD+ + H2O <=> Imidazole-4-acetate + NADH + H+ (R04065, EC 1.2.1.3). Catalysed by aldehyde dehydrogenase (NAD+): EbC_28360.

[Modules complete in this genome]
Histidine biosynthesis, PRPP => histidine (M00026)
Histidine degradation, histidine => N-formiminoglutamate => glutamate (M00045)
